Clusters of the STRING functional association network
Organism: Pantoea vagans

Mixed, incl. AMIN domain, and Winged helix-turn-helix DNA-binding: ALV90898.1, ALV90899.1, amiC, ALV93755.1, ALV94057.1, ALV94058.1
Mixed, incl. Paraquat-inducible protein A, and MlaD protein: ALV92797.1, ALV92798.1, ALV92799.1, ALV92800.1, ALV92802.1
Mixed, incl. Potassium ion transport, and Amino acid transmembrane transporter activity: kdpA, kdpB, kdpC, ALV90667.1, ALV90668.1, ALV94261.1, ALV90670.1, ALV90671.1, ALV90726.1, ALV90761.1, ALV90762.1, ALV90763.1, ALV90764.1, ALV90770.1, kefG, kefB, ALV90773.1, ALV90774.1, sstT, ALV90936.1, ALV94277.1, ALV90937.1, ALV94278.1, ALV91337.1, ALV91338.1, ALV91775.1, ALV91880.1, ALV91881.1, ALV91882.1, ALV91883.1, ALV91884.1, ALV94339.1, ALV92045.1, ALV92046.1, ALV92077.1, cvrA, ttcA, ALV92175.1, ALV92177.1, ALV92178.1, ALV92191.1, ALV92524.1, ALV93044.1, ALV93137.1, proY, ALV93217.1, ALV93567.1, ALV93676.1, corA, trkD, ALV94162.1
Mixed, incl. Potassium ion transport, and Cobalt ion transport: kdpA, kdpB, kdpC, ALV90667.1, ALV90668.1, ALV94261.1, ALV90670.1, ALV90671.1, ALV90761.1, ALV90762.1, ALV90763.1, ALV90764.1, ALV90770.1, kefG, kefB, ALV90773.1, ALV90774.1, ALV94339.1, ALV92045.1, ALV92046.1, ALV92077.1, cvrA, ALV92524.1, ALV93044.1, ALV93137.1, corA, trkD
Mixed, incl. Potassium ion transport, and Cobalt ion transport: kdpA, kdpB, kdpC, ALV90667.1, ALV90668.1, ALV90761.1, ALV90762.1, ALV90763.1, ALV90764.1, ALV90770.1, kefG, kefB, ALV90773.1, ALV90774.1, ALV92077.1, cvrA, ALV92524.1, ALV93044.1, ALV93137.1, corA, trkD
Mixed, incl. Potassium ion transport, and Cobalt ion transport: ALV90761.1, ALV90762.1, ALV90763.1, ALV90764.1, ALV90770.1, kefG, kefB, ALV90773.1, ALV90774.1, ALV92077.1, cvrA, ALV92524.1, ALV93137.1, corA, trkD
Mixed, incl. Regulation of ion transport, and TrkA-N domain: ALV90770.1, kefG, kefB, ALV90773.1, ALV90774.1
Antiport, and Cobalt ion transport: ALV92077.1, cvrA, ALV93137.1, corA, trkD
P-type potassium transmembrane transporter activity, and Domain present in phytochromes and cGMP-specific phosphodiesterases.: kdpA, kdpB, kdpC, ALV90667.1, ALV93044.1
Mixed, incl. Beta-lactamase superfamily domain, and Sodium/hydrogen exchanger family: ALV94261.1, ALV90670.1, ALV90671.1, ALV94339.1, ALV92045.1, ALV92046.1
Mostly uncharacterized, incl. MgtC family, and Amino acid permease: ALV90726.1, sstT, ALV90936.1, ALV94277.1, ALV90937.1, ALV94278.1, ALV91337.1, ALV91338.1, ALV91775.1, ALV91880.1, ALV91881.1, ALV91882.1, ALV91883.1, ALV91884.1, ttcA, ALV92175.1, ALV92177.1, ALV92178.1, ALV92191.1, proY, ALV93217.1, ALV93567.1, ALV93676.1, ALV94162.1
Mixed, incl. MgtC family, and Amino acid permease: ALV90726.1, ALV94278.1, ALV91337.1, ALV91338.1, ALV91775.1, ALV91880.1, ALV91881.1, ALV91882.1, ALV91883.1, ALV91884.1, ALV92177.1, ALV92178.1, ALV92191.1, proY, ALV93217.1, ALV93567.1, ALV93676.1, ALV94162.1
Mixed, incl. Amino acid permease, and Amino acid permease: ALV90726.1, ALV91775.1, ALV91880.1, ALV91881.1, ALV91882.1, ALV91883.1, ALV91884.1, ALV92191.1, proY, ALV93217.1, ALV93567.1, ALV94162.1
Mixed, incl. Amino acid permease, and Amino acid permease: ALV90726.1, ALV91775.1, ALV91880.1, ALV91881.1, ALV92191.1, ALV93567.1, ALV94162.1
Mixed, incl. MgtC family, and FAD binding domain: ALV94278.1, ALV91337.1, ALV91338.1, ALV92177.1, ALV92178.1, ALV93676.1
Mixed, incl. PP-loop family, and Anion channel activity: sstT, ALV90936.1, ALV94277.1, ALV90937.1, ttcA, ALV92175.1
Mixed, incl. Aldo/keto reductase family, and Trehalose metabolic process: dkgA, ALV91010.1, ALV91039.1, treF, ALV91153.1, tas, ALV91216.1, ALV91710.1, ALV91724.1, ALV92082.1, ALV92119.1, ALV92542.1, ALV92543.1, ALV92583.1, ALV92584.1, ALV92599.1, ALV92633.1, ALV92650.1, ALV92651.1, ALV92730.1, ALV92731.1, ALV92775.1, ALV92776.1, ALV92777.1, ALV92778.1, ALV92779.1, ALV92963.1, ALV93150.1, ALV93199.1, dkgB, ALV93415.1, nhaR, nhaA, ALV93803.1, ALV93986.1, ALV93987.1, ALV93988.1, ALV93989.1
Mixed, incl. Aldo/keto reductase family, and Trehalose metabolic process: dkgA, ALV91010.1, treF, tas, ALV91216.1, ALV91710.1, ALV91724.1, ALV92082.1, ALV92119.1, ALV92542.1, ALV92543.1, ALV92583.1, ALV92584.1, ALV92599.1, ALV92730.1, ALV92731.1, ALV92775.1, ALV92776.1, ALV92777.1, ALV92778.1, ALV92779.1, ALV92963.1, ALV93199.1, dkgB, ALV93415.1, nhaR, nhaA
Mixed, incl. Trehalose metabolic process, and BON domain: treF, ALV91710.1, ALV92119.1, ALV92542.1, ALV92543.1, ALV92583.1, ALV92584.1, ALV92599.1, ALV92730.1, ALV92731.1, ALV92775.1, ALV92776.1, ALV92777.1, ALV92778.1, ALV92779.1, ALV92963.1
Mixed, incl. Trehalose metabolic process, and BON domain: treF, ALV91710.1, ALV92119.1, ALV92542.1, ALV92543.1, ALV92583.1, ALV92584.1, ALV92599.1, ALV92730.1, ALV92731.1, ALV92963.1
Mixed, incl. BON domain, and DeoC/LacD family aldolase: ALV91710.1, ALV92119.1, ALV92542.1, ALV92543.1, ALV92730.1, ALV92731.1
Mixed, incl. Prohibitin homologues, and Exoribonuclease II activity: queG, ALV94273.1, ALV90865.1, miaA, hfq, ALV90870.1, ALV90871.1, ALV90872.1, ALV94274.1, rnr, rlmB, hflB
Trehalose metabolic process, and Mechanosensitive ion channel: treF, ALV92583.1, ALV92584.1, ALV92599.1, ALV92963.1
Mixed, incl. NADPH dehydrogenase (quinone) activity, and EamA-like transporter family: ALV92775.1, ALV92776.1, ALV92777.1, ALV92778.1, ALV92779.1
Aldo/keto reductase family, and AraC-type transcriptional regulator N-terminus: dkgA, ALV91010.1, tas, ALV91216.1, ALV91724.1, ALV92082.1, ALV93199.1, dkgB, ALV93415.1, nhaR, nhaA
Aldo/keto reductase family: ALV91724.1, ALV92082.1, ALV93199.1, dkgB, ALV93415.1
Mixed, incl. tRNA threonylcarbamoyladenosine modification, and 50S ribosome-binding GTPase: ALV94273.1, ALV90865.1, miaA, hfq, ALV90870.1
Mixed, incl. Cell pole, and OsmC-like protein: ALV91039.1, ALV91153.1, ALV92633.1, ALV92650.1, ALV92651.1, ALV93150.1, ALV93803.1, ALV93986.1, ALV93987.1, ALV93988.1, ALV93989.1
Mixed, incl. Bacterial OsmY and nodulation domain, and Cell pole: ALV91039.1, ALV91153.1, ALV92633.1, ALV93150.1, ALV93803.1
Mixed, incl. ABC-type transporter activity, and Thiamine transport: ALV90703.1, ALV90704.1, ALV94266.1, ALV90705.1, fbp, mpl, ALV91031.1, ALV91032.1, ALV91033.1, ALV91427.1, ALV91428.1, ALV91430.1, ALV91431.1, cpdA-2, ALV92285.1, ALV92286.1, ALV92287.1, ALV92288.1, ALV92289.1, ALV93461.1, tbpA, thiP, thiQ, ALV93733.1, ALV93734.1, ALV94429.1, ALV93735.1, ALV93736.1, ALV93737.1, ubiA, ubiC, psiE, ALV93811.1, ALV93812.1, ALV93813.1, ALV93814.1, ALV93815.1, ALV93816.1, ALV93817.1, ugpQ, ugpC, ugpE, ALV93829.1, ALV93830.1
Mixed, incl. Thiamine transport, and Ubiquinone metabolic process: ALV90703.1, ALV90704.1, ALV94266.1, ALV90705.1, fbp, mpl, ALV91031.1, ALV91032.1, ALV91033.1, ALV93461.1, tbpA, thiP, thiQ, ubiA, ubiC, psiE, ALV93811.1, ALV93812.1, ALV93813.1, ALV93814.1, ALV93815.1, ALV93816.1, ALV93817.1
Mixed, incl. Thiamine transport, and Sugar transport-related sRNA regulator N-term: ALV90703.1, ALV90704.1, ALV94266.1, ALV90705.1, fbp, mpl, ALV91031.1, ALV91032.1, ALV91033.1, ALV93461.1, tbpA, thiP, thiQ
Mixed, incl. Thiamine transport, and AI-2E family transporter: ALV90703.1, ALV90704.1, ALV94266.1, ALV90705.1, ALV91031.1, ALV91032.1, ALV91033.1
Thiamine transport, and Sugar transport-related sRNA regulator N-term: fbp, mpl, ALV93461.1, tbpA, thiP, thiQ
Mixed, incl. Sodium:phosphate symporter activity, and Cellular response to phosphate starvation: ubiA, ubiC, psiE, ALV93811.1, ALV93812.1, ALV93813.1, ALV93814.1, ALV93815.1, ALV93816.1, ALV93817.1
Mixed, incl. TOBE domain, and Iron ion homeostasis: ALV93812.1, ALV93813.1, ALV93814.1, ALV93815.1, ALV93816.1
Mixed, incl. ABC-type maltose transporter activity, and Bacterial extracellular solute-binding protein: ALV91427.1, ALV91428.1, ALV91430.1, ALV91431.1, cpdA-2, ALV92285.1, ALV92286.1, ALV92287.1, ALV92288.1, ALV92289.1, ALV93733.1, ALV93734.1, ALV94429.1, ALV93735.1, ALV93736.1, ALV93737.1, ugpQ, ugpC, ugpE, ALV93829.1, ALV93830.1
Mixed, incl. Bacterial extracellular solute-binding protein, and ABC-type maltose transporter activity: ALV92285.1, ALV92286.1, ALV92287.1, ALV92288.1, ALV92289.1, ALV93733.1, ALV93734.1, ALV94429.1, ugpQ, ugpC, ugpE, ALV93829.1, ALV93830.1
Mixed, incl. glycerol-3-phosphate transmembrane transport, and Bacterial extracellular solute-binding protein: ugpQ, ugpC, ugpE, ALV93829.1, ALV93830.1
Mixed, incl. glycerol-3-phosphate transmembrane transport, and Bacterial extracellular solute-binding protein: ALV92285.1, ALV92286.1, ALV92287.1, ALV92288.1, ALV92289.1
